Pathway: Folate transport and metabolism - Aminipila butyrica
KEGG pathway abut04981
Organism: Aminipila butyrica (Prokaryotes > Bacteria > Clostridia > Aminipila)
Derived from the reference map by orthology, which does not show that the pathway is active here.
Class: Organismal Systems > Digestive system

Genes:
  Ami103574_13545: dihydrofolate reductase [K00287; EC 1.5.1.3]
  thyA (Ami103574_13550): thymidylate synthase [K00560; EC 2.1.1.45]
  Ami103574_04060: dihydropteroate synthase [K00548; EC 2.1.1.13]
